Protein homeostasis > proteolysis > cysteine-type peptidase activities > C2-class calcium-activated protease (Phytocalpain)
Carpinus fangiana, MapMan bin assignment (PLAZA 5.0)

Identifier: 19.4.1.2
Parent bin: Protein homeostasis > proteolysis > cysteine-type peptidase activities

Genes assigned to this bin (1):
- Cfa009562
